Purine and Pyrimidine Biosynthesis in Buchnera aphidicola str APS Acyrthosiphon pisum
Subsystem of EMBL GEMs Buchnera aphidicola str APS Acyrthosiphon pisum, a genome-scale metabolic model of Buchnera aphidicola str APS Acyrthosiphon pisum. It holds 15 reactions and 11 genes.
The model file names no subsystems; reactions are grouped by the subsystem or pathway that their identifiers have in BiGG, VMH, KEGG or MetaCyc, so a group may be only a fragment of its pathway.

reaction | equation | compartment | EC | gene rule | PMID
Aminoimidazole riboside kinase | ATP + Aminoimidazole-riboside → ADP + 5-amino-1-(5-phospho-D-ribosyl)imidazole + H+ | cytosol | - | - | -
Aspartate carbamoyltransferase | L-Aspartate + Carbamoyl phosphate → N-Carbamoyl-L-aspartate + H+ + Phosphate | cytosol | 2.1.3.2 | NP_240187.1 or (NP_240187.1 and NP_240188.1) | -
Dihydroorotase | (S)-Dihydroorotate + H2O ⇌ N-Carbamoyl-L-aspartate + H+ | cytosol | 3.5.2.3 | NP_240153.1 | -
CTP synthase (glutamine) | ATP + L-Glutamine + H2O + UTP → ADP + CTP + L-Glutamate + 2 H+ + Phosphate | cytosol | 6.3.4.2 | NP_240228.1 | -
Dihydoorotic acid dehydrogenase (quinone8) | (S)-Dihydroorotate + Ubiquinone-8 → Orotate + Ubiquinol-8 | cytosol | - | NP_240180.1 | -
Orotate phosphoribosyltransferase | Orotidine 5'-phosphate + Diphosphate ⇌ Orotate + 5-Phospho-alpha-D-ribose 1-diphosphate | cytosol | 2.4.2.10 | NP_240363.1 | -
Dihydroorotic acid (menaquinone-8) | (S)-Dihydroorotate + Menaquinone 8 → Menaquinol 8 + Orotate | cytosol | - | NP_240180.1 | -
GMP reductase | GMP + 2 H+ + Nicotinamide adenine dinucleotide phosphate - reduced → IMP + Nicotinamide adenine dinucleotide phosphate + Ammonium | cytosol | 1.7.1.7 | NP_240035.1 | -
Adenylosuccinate synthase | L-Aspartate + GTP + IMP → N6-(1,2-Dicarboxyethyl)-AMP + GDP + 2 H+ + Phosphate | cytosol | 6.3.4.4 | NP_240370.1 | -
Adenylsuccinate lyase | N6-(1,2-Dicarboxyethyl)-AMP ⇌ AMP + Fumarate | cytosol | 4.3.2.2 | NP_240087.1 | -
Adenylosuccinate lyase | (S)-2-[5-Amino-1-(5-phospho-D-ribosyl)imidazole-4-carboxamido]succinate ⇌ 5-Amino-1-(5-Phospho-D-ribosyl)imidazole-4-carboxamide + Fumarate | cytosol | 4.3.2.2 | NP_240087.1 | -
Phosphoribosylaminoimidazolecarboxamide formyltransferase | 10-Formyltetrahydrofolate + 5-Amino-1-(5-Phospho-D-ribosyl)imidazole-4-carboxamide ⇌ 5-Formamido-1-(5-phospho-D-ribosyl)imidazole-4-carboxamide + 5,6,7,8-Tetrahydrofolate | cytosol | 2.1.2.3 | NP_239872.1 | -
IMP cyclohydrolase | H2O + IMP ⇌ 5-Formamido-1-(5-phospho-D-ribosyl)imidazole-4-carboxamide | cytosol | 3.5.4.10 | NP_239872.1 | -
Orotidine-5'-phosphate decarboxylase | H+ + Orotidine 5'-phosphate → CO2 + UMP | cytosol | 4.1.1.23 | NP_240094.1 | -
Phosphoribosylaminoimidazolesuccinocarboxamide synthase | 5-amino-1-(5-phospho-D-ribosyl)imidazole-4-carboxylate + L-Aspartate + ATP → (S)-2-[5-Amino-1-(5-phospho-D-ribosyl)imidazole-4-carboxamido]succinate + ADP + H+ + Phosphate | cytosol | 6.3.2.6 | - | -